Coenzyme A biosynthesis in Brevibacterium mcbrellneri ATCC 49030

Class: Cofactor biosynthesis. Proteins placed by automatic annotation (unreviewed entries).

Sub-pathway: CoA from (R)-pantothenate
Step 1 of 5: pantothenate kinase (EC 2.7.1.33). Genes: coaA (HMPREF0183_0865, D4YLQ5)
  (R)-pantothenate + ATP = (R)-4'-phosphopantothenate + ADP + H(+) [RHEA:16373]
Step 3 of 5: phosphopantothenoylcysteine decarboxylase (EC 4.1.1.36); phosphopantothenate--cysteine ligase (CTP) (EC 6.3.2.5). Genes: coaBC (HMPREF0183_1823, D4YPG3)
  N-[(R)-4-phosphopantothenoyl]-L-cysteine + H(+) = (R)-4'-phosphopantetheine + CO2 [RHEA:16793]
  (R)-4'-phosphopantothenate + L-cysteine + CTP = N-[(R)-4-phosphopantothenoyl]-L-cysteine + CMP + diphosphate + H(+) [RHEA:19397]
Step 4 of 5: pantetheine-phosphate adenylyltransferase (EC 2.7.7.3). Genes: coaD (HMPREF0183_1710, D4YP50)
  (R)-4'-phosphopantetheine + ATP + H(+) = 3'-dephospho-CoA + diphosphate [RHEA:19801]
Step 5 of 5: dephospho-CoA kinase (EC 2.7.1.24). Genes: coaE (HMPREF0183_1016, D4YM56)
  3'-dephospho-CoA + ATP = ADP + CoA + H(+) [RHEA:18245]
